Sulfur metabolism in Belnapia rosea CGMCC 1 10758
Subsystem of EMBL GEMs Belnapia rosea CGMCC 1 10758, a genome-scale metabolic model of Belnapia rosea CGMCC 1 10758. It holds 3 reactions and 3 genes.
The model file names no subsystems; reactions are grouped by the subsystem or pathway that their identifiers have in BiGG, VMH, KEGG or MetaCyc, so a group may be only a fragment of its pathway.

- Reduced FMN + O2 + Taurine => Aminoacetaldehyde + FMN + H+ + H2O + Sulfite in the cytosol. FMNH2 dependent monooxygenase, encoded by WP_090565645.1.
- Aminoacetaldehyde + H2O + NAD+ => Glycine + 2 H+ + NADH in the cytosol. Aminoacetaldehyde oxidation, no gene assigned.
- 5 H+ + 3 NADPH + Sulfite => 3 H2O + Hydrogen sulfide + 3 NADP+ in the cytosol. Sulfite reductase (NADPH2) (EC 1.8.1.2), encoded by WP_090560461.1 and WP_090561974.1.

Genes: WP_090565645.1, WP_090560461.1, WP_090561974.1